Nicotinate and nicotinamide metabolism - Lapidilactobacillus dextrinicus
KEGG pathway ldx00760
Organism: Lapidilactobacillus dextrinicus (Prokaryotes > Bacteria > Bacilli > Lapidilactobacillus)
The steps and any description are KEGG's general ones. This genome's genes are matched to them by orthology.
Only part of this genome's gene assignments is listed here.
Class: Metabolism > Metabolism of cofactors and vitamins

[Reactions]
  Nicotinate D-ribonucleotide <=> Deamino-NAD+. ATP + Nicotinate D-ribonucleotide <=> Diphosphate + Deamino-NAD+ (R03005, EC 2.7.7.18). Catalysed by nicotinate-nucleotide adenylyltransferase: LH506_06675.
  Deamino-NAD+ => NAD+. ATP + Deamino-NAD+ + Ammonia <=> AMP + Diphosphate + NAD+ (R00189, EC 6.3.1.5). Catalysed by NAD+ synthase: nadE (LH506_00900).
  Succinate semialdehyde => Succinate. Succinate semialdehyde + NAD+ + H2O <=> Succinate + NADH + H+ (R00713, EC 1.2.1.16). Catalysed by succinate-semialdehyde dehydrogenase / glutarate-semialdehyde dehydrogenase: LH506_03435, LH506_06630.
  Succinate semialdehyde => Succinate. Succinate semialdehyde + NADP+ + H2O <=> Succinate + NADPH + H+ (R00714, EC 1.2.1.16, 1.2.1.79). Catalysed by succinate-semialdehyde dehydrogenase / glutarate-semialdehyde dehydrogenase: LH506_03435, LH506_06630.
  Nicotinate D-ribonucleotide <=> Nicotinate. Nicotinate D-ribonucleotide + Diphosphate + ADP + Orthophosphate <=> Nicotinate + 5-Phospho-alpha-D-ribose 1-diphosphate + ATP + H2O + H+ (R01724, EC 6.3.4.21). Catalysed by nicotinate phosphoribosyltransferase: LH506_00895.
  Nicotinate D-ribonucleoside <=> Nicotinate. Nicotinate D-ribonucleoside + Orthophosphate <=> Nicotinate + alpha-D-Ribose 1-phosphate + H+ (R02295, EC 2.4.2.1). Catalysed by purine-nucleoside phosphorylase: deoD (LH506_08655).
  Nicotinamide D-ribonucleotide <=> NAD+. ATP + Nicotinamide D-ribonucleotide <=> Diphosphate + NAD+ (R00137, EC 2.7.7.18). Catalysed by nicotinate-nucleotide adenylyltransferase: LH506_06675.
  NAD+ => NADP+. ATP + NAD+ <=> ADP + NADP+ (R00104, EC 2.7.1.23). Catalysed by NAD+ kinase: LH506_08370.
  NAD+ => Nicotinamide. NAD+ + Histone N6-acetyl-L-lysine + H2O <=> Nicotinamide + Histone-L-lysine + O-Acetyl-ADP-ribose + H+ (R10633, EC 2.3.1.286). Catalysed by NAD-dependent protein deacetylase/lipoamidase: LH506_02595.
  NAD+ => Nicotinamide. NAD+ + Protein N6-acetyl-L-lysine + H2O <=> Nicotinamide + Protein lysine + O-Acetyl-ADP-ribose + H+ (R10634, EC 2.3.1.286). Catalysed by NAD-dependent protein deacetylase/lipoamidase: LH506_02595.
  Nicotinamide-beta-riboside <=> Nicotinamide. Nicotinamide-beta-riboside + Orthophosphate <=> Nicotinamide + alpha-D-Ribose 1-phosphate (R02294, EC 2.4.2.1). Catalysed by purine-nucleoside phosphorylase: deoD.
